Pathway: ABC transporters - Erwinia pyri
KEGG pathway epi02010
Organism: Erwinia pyri (Prokaryotes > Bacteria > Enterobacteria > Erwinia)
Derived from the reference map by orthology, which does not show that the pathway is active here.
Class: Environmental Information Processing > Membrane transport

[Interactions and regulation (reference wiring, genes placed by orthology)]
* Sulfate/Thiosulfate is linked to the complex of cysA + cysW + cysT + Q3V30_06000 [cysP] (relation type not given).
* Orthophosphate is linked to the complex of pstB + pstA + pstC/Q3V30_05760 [pstC] + pstS/Q3V30_16465 [pstS] (relation type not given).
* Molybdate/Tungstate is linked to the complex of Q3V30_03720 [wtpB] + Q3V30_03715 [wtpA] (relation type not given).
* Nitrate/Nitrite/Cyanate is linked to the complex of Q3V30_08940 [nrtC] + ntrB + Q3V30_08930 [nrtA] (relation type not given).
* L-Lysine/L-Arginine/L-Ornithine is linked to the complex of Q3V30_10655 [argT]/Q3V30_19090 [argT]/Q3V30_19805 [argT] + Q3V30_06610 [hisQ] + Q3V30_06615 [hisM] + hisP (relation type not given).
* L-Glutamine is linked to the complex of glnQ + glnP + glnH (relation type not given).
* Orthophosphoric monoester is linked to the complex of phnC + phnE + phnD (relation type not given).
* L-Histidine is linked to the complex of hisP + Q3V30_06610 [hisQ] + Q3V30_06615 [hisM] + argT (relation type not given).
* Taurine is linked to the complex of tauB + tauC + tauA (relation type not given).
* Alkanesulfonate is linked to the complex of ssuB + ssuC + Q3V30_06155 [ssuA]/Q3V30_06165 [ssuA]/Q3V30_13910 [ssuA] (relation type not given).
* L-Arginine is linked to the complex of artP + artQ + artM + artJ + Q3V30_14195 [artJ] (relation type not given).
* L-Glutamate/L-Aspartate is linked to the complex of Q3V30_15240 [gltL] + Q3V30_15230 [gltJ] + gltK + Q3V30_15225 [gltI] (relation type not given).
* Thiamine is linked to the complex of thiQ + thiP + thiB (relation type not given).
* Fe3+ is linked to the complex of Q3V30_01320 [afuC]/Q3V30_01390 [afuC]/Q3V30_03595 [afuC] + Q3V30_01325 [afuB]/Q3V30_01380 [afuB]/Q3V30_03605 [afuB] + Q3V30_01330 [afuA]/Q3V30_01385 [afuA]/Q3V30_03600 [afuA] (relation type not given).
* Molybdate is linked to the complex of modF + modC + modB + modA/Q3V30_05135 [modA] (relation type not given).
* L-Cystine is linked to the complex of tcyN + tcyL + tcyJ (relation type not given).
* L-Amino acid is linked to the complex of Q3V30_02260 [aapP] + Q3V30_02265 [aapM] + Q3V30_02270 [aapQ] + Q3V30_02275 [aapJ] (relation type not given).
* Putrescine is linked to the complex of potI + potG + potF + potH (relation type not given).
* Maltose/Maltodextrin is linked to the complex of malK/ugpC + malG + malF + malE (relation type not given).
* Betaine/Choline/L-Proline is linked to the complex of proV + proW + proX (relation type not given).
* Betaine/Choline/L-Proline is linked to the complex of osmV/Q3V30_14555 [opuA] + osmW group (osmW, osmY, Q3V30_14550 [opuBD], Q3V30_14560 [opuBD]) + Q3V30_09695 [opuC]/Q3V30_14565 [opuC] (relation type not given).
* Galactose oligosaccharide/Cyclomaltodextrin/Maltodextrin is linked to malK/ugpC (relation type not given).
* L-Valine/L-Leucine/L-Isoleucine is linked to the complex of livF/Q3V30_07720 [livF] + livG/Q3V30_07715 [livG] + livM/Q3V30_01525 [livM] + livH/Q3V30_07705 [livH] + Q3V30_01515 [livK]/Q3V30_07700 [livK] (relation type not given).
* Melibiose/Raffinose/Isomaltotriose is linked to ugpC (relation type not given).
* Mannitol/D-Sorbitol is linked to malK/ugpC (relation type not given).
* D-Methionine is linked to the complex of metN + Q3V30_17140 [metI] + Q3V30_17145 [metQ] (relation type not given).
* Urea is linked to the complex of urtE/Q3V30_14765 [urtE] + urtD + urtC + urtB + urtA (relation type not given).
* Sucrose/Maltose/alpha,alpha-Trehalose is linked to ugpC (relation type not given).
* Oligopeptide is linked to the complex of oppF + Q3V30_11190 [oppD] + oppC + oppB + oppA/Q3V30_10855 [oppA]/Q3V30_11210 [oppA] (relation type not given).
* Dipeptide/Heme/5-Aminolevulinate is linked to the complex of Q3V30_00685 [dppF] + dppD + dppC + dppB + Q3V30_00665 [dppA]/Q3V30_10640 [dppA] (relation type not given).
* alpha,alpha-Trehalose/Maltose is linked to malK (relation type not given).
* Glutathione is linked to the complex of gsiA/Q3V30_00950 [gsiA] + gsiD/Q3V30_00965 [gsiD] + gsiC/Q3V30_00960 [gsiC] + gsiB/Q3V30_00955 [gsiB] (relation type not given).
* Cellobiose is linked to ugpC (relation type not given).
* alpha-1,5-L-Arabinobiose/alpha-1,5-L-Arabinotriose/alpha-1,5-L-Arabinotetraose is linked to ugpC (relation type not given).
* Chitobiose is linked to ugpC (relation type not given).
* Phospholipid is linked to the complex of mlaF + mlaE + mlaC + mlaD + mlaB (relation type not given).
* D-Glucose/D-Mannose is linked to ugpC (relation type not given).
* Adenosine/Inosine/Uridine is linked to the complex of Q3V30_19525 [bmpA] + Q3V30_19540 [nupC] + Q3V30_19530 [nupA] + Q3V30_19535 [nupB] (relation type not given).
* L-Arabinose is linked to the complex of araG + araH + Q3V30_09565 [araF] (relation type not given).
* Methyl beta-D-galactoside is linked to the complex of mglA + mglC + mglB (relation type not given).
* AI-2/D-Ribose/D-Xylose is linked to the complex of rbsA/Q3V30_02160 [rbsA]/Q3V30_19435 [rbsA] + rbsC/Q3V30_02155 [rbsC]/Q3V30_19440 [rbsC] + rbsB group (rbsB, Q3V30_02165 [rbsB], Q3V30_18125 [rbsB], Q3V30_19425 [rbsB]) (relation type not given).
* D-Galactofuranose is linked to the complex of ytfQ + ytfR + ytfT/yjfF (relation type not given).
* Erythritol is linked to the complex of Q3V30_08990 [eryE]/Q3V30_10170 [eryE] + Q3V30_08995 [eryF]/Q3V30_10175 [eryF] + Q3V30_08980 [eryG]/Q3V30_10160 [eryG] (relation type not given).
* Xylitol is linked to the complex of Q3V30_10265 [xltA] + Q3V30_10260 [xltB] + Q3V30_10255 [xltC] (relation type not given).
* sn-Glycerol 3-phosphate is linked to the complex of Q3V30_01555 [ugpC] + ugpE + ugpA + ugpB (relation type not given).
* myo-Inositol is linked to the complex of Q3V30_08025 [inositol transport system ATP-binding protein] + Q3V30_08030 [inositol transport system permease protein] + Q3V30_08020 [inositol transport system substrate-binding protein]/Q3V30_10485 [inositol transport system substrate-binding protein] (relation type not given).

[Genes]
* Q3V30_06000: sulfate ABC transporter substrate-binding protein [K02048]
* Q3V30_20690: sulfate ABC transporter substrate-binding protein [K23163]
* cysT (Q3V30_06005): (GenBank) sulfate/thiosulfate ABC transporter permease CysT [K02046]
* cysW (Q3V30_06010): (GenBank) sulfate/thiosulfate ABC transporter permease CysW [K02047]
* cysA (Q3V30_06015): (GenBank) sulfate/thiosulfate ABC transporter ATP-binding protein CysA [K02045; EC 7.3.2.3]
* Q3V30_03715: extracellular solute-binding protein [K15495]
* Q3V30_03720: ABC transporter permease subunit [K15496]
* Q3V30_08930: CmpA/NrtA family ABC transporter substrate-binding protein [K15576]
* ntrB (Q3V30_08935): (GenBank) nitrate ABC transporter permease [K15577]
* Q3V30_08940: ABC transporter ATP-binding protein [K15578; EC 7.3.2.4]
* tauA (Q3V30_01895): (GenBank) taurine ABC transporter substrate-binding protein [K15551]
* tauC (Q3V30_01905): (GenBank) taurine ABC transporter permease TauC [K15552]
* tauB (Q3V30_01900): (GenBank) taurine ABC transporter ATP-binding subunit [K10831; EC 7.6.2.7]
* Q3V30_06155: ABC transporter substrate-binding protein [K15553]
* Q3V30_06165: aliphatic sulfonate ABC transporter substrate-binding protein [K15553]
* Q3V30_13910: sulfonate ABC transporter substrate-binding protein [K15553]
* ssuC (Q3V30_13920): (GenBank) aliphatic sulfonate ABC transporter permease SsuC [K15554]
* ssuB (Q3V30_13925): (GenBank) aliphatic sulfonates ABC transporter ATP-binding protein [K15555; EC 7.6.2.14]
* Q3V30_05135: substrate-binding domain-containing protein [K02020]
* modA (Q3V30_14830): (GenBank) molybdate ABC transporter substrate-binding protein [K02020]
* modB (Q3V30_14825): (GenBank) molybdate ABC transporter permease subunit [K02018]
* modC (Q3V30_14820): (GenBank) molybdenum ABC transporter ATP-binding protein ModC [K02017; EC 7.3.2.5]
* modF (Q3V30_14845): (GenBank) molybdate ABC transporter ATP-binding protein ModF [K05776]
* Q3V30_01330: ABC transporter substrate-binding protein [K02012]
* Q3V30_01385: ABC transporter substrate-binding protein [K02012]
* Q3V30_03600: ABC transporter substrate-binding protein [K02012]
* Q3V30_01325: iron ABC transporter permease [K02011]
* Q3V30_01380: iron ABC transporter permease [K02011]
* Q3V30_03605: iron ABC transporter permease [K02011]
* Q3V30_01320: ABC transporter ATP-binding protein [K02010; EC 7.2.2.7]
* Q3V30_01390: ABC transporter ATP-binding protein [K02010; EC 7.2.2.7]
* Q3V30_03595: ABC transporter ATP-binding protein [K02010; EC 7.2.2.7]
* thiB (Q3V30_17840): (GenBank) thiamine ABC transporter substrate binding subunit [K02064]
* thiP (Q3V30_17845): (GenBank) thiamine/thiamine pyrophosphate ABC transporter permease ThiP [K02063]
* thiQ (Q3V30_17850): (GenBank) thiamine ABC transporter ATP-binding protein ThiQ [K02062; EC 7.6.2.15]
* potF (Q3V30_14240): (GenBank) spermidine/putrescine ABC transporter substrate-binding protein PotF [K11073]
* potI (Q3V30_14225): (GenBank) putrescine ABC transporter permease PotI [K11074]
* potH (Q3V30_14230): (GenBank) putrescine ABC transporter permease PotH [K11075]
* potG (Q3V30_14235): (GenBank) putrescine ABC transporter ATP-binding subunit PotG [K11076; EC 7.6.2.16]
* proX (Q3V30_05250): (GenBank) glycine betaine/L-proline ABC transporter substrate-binding protein ProX [K02002]
* proW (Q3V30_05255): (GenBank) glycine betaine/L-proline ABC transporter permease ProW [K02001]
* proV (Q3V30_05260): (GenBank) glycine betaine/L-proline ABC transporter ATP-binding protein ProV [K02000; EC 7.6.2.9]
* Q3V30_09695: glycine betaine ABC transporter substrate-binding protein [K05845]
* Q3V30_14565: ABC transporter substrate-binding protein [K05845]
* osmW (Q3V30_09690): (GenBank) osmoprotectant ABC transporter permease OsmW [K05846]
* osmY (Q3V30_09700): (GenBank) osmoprotectant ABC transporter permease OsmY [K05846]
* Q3V30_14550: ABC transporter permease [K05846]
* Q3V30_14560: ABC transporter permease [K05846]
* osmV (Q3V30_09685): (GenBank) osmoprotectant ABC transporter ATP-binding protein OsmV [K05847; EC 7.6.2.9]
* Q3V30_14555: ABC transporter ATP-binding protein [K05847; EC 7.6.2.9]
* malE (Q3V30_00390): (GenBank) maltose/maltodextrin ABC transporter substrate-binding protein MalE [K10108]
* malF (Q3V30_00385): (GenBank) maltose ABC transporter permease MalF [K10109]
* malG (Q3V30_00380): (GenBank) maltose ABC transporter permease MalG [K10110]
* malK (Q3V30_00395): (GenBank) maltose/maltodextrin ABC transporter ATP-binding protein MalK [K10111; EC 7.5.2.-]
* ugpC (Q3V30_01155): (GenBank) sn-glycerol-3-phosphate ABC transporter ATP-binding protein UgpC [K10112; EC 7.5.2.-]
* mlaC (Q3V30_02575): (GenBank) phospholipid-binding protein MlaC [K07323]
* mlaD (Q3V30_02570): (GenBank) outer membrane lipid asymmetry maintenance protein MlaD [K02067]
* mlaE (Q3V30_02565): (GenBank) lipid asymmetry maintenance ABC transporter permease subunit MlaE [K02066]
* mlaB (Q3V30_02580): (GenBank) lipid asymmetry maintenance protein MlaB [K07122]
* mlaF (Q3V30_02560): (GenBank) phospholipid ABC transporter ATP-binding protein MlaF [K02065]
* Q3V30_19525: BMP family protein [K07335]
* Q3V30_19535: ABC transporter permease [K23535]
* Q3V30_19540: ABC transporter permease [K23536]
* Q3V30_19530: ABC transporter ATP-binding protein [K23537]
* Q3V30_02165: substrate-binding domain-containing protein [K10439]
* Q3V30_18125: sugar ABC transporter substrate-binding protein [K10439]
* Q3V30_19425: substrate-binding domain-containing protein [K10439]
* rbsB (Q3V30_21205): (GenBank) ribose ABC transporter substrate-binding protein RbsB [K10439]
* Q3V30_02155: ABC transporter permease [K10440]
* Q3V30_19440: ABC transporter permease [K10440]
* rbsC (Q3V30_21210): (GenBank) ribose ABC transporter permease [K10440]
* Q3V30_02160: sugar ABC transporter ATP-binding protein [K10441; EC 7.5.2.7]
* Q3V30_19435: ATP-binding cassette domain-containing protein [K10441; EC 7.5.2.7]
* rbsA (Q3V30_21215): (GenBank) ribose ABC transporter ATP-binding protein RbsA [K10441; EC 7.5.2.7]
* rbsD (Q3V30_21220): (GenBank) D-ribose pyranase [K06726; EC 5.4.99.62]
* Q3V30_09565: arabinose ABC transporter substrate-binding protein [K10537]
* araH (Q3V30_09575): (GenBank) L-arabinose ABC transporter permease AraH [K10538]
* araG (Q3V30_09570): (GenBank) L-arabinose ABC transporter ATP-binding protein AraG [K10539; EC 7.5.2.12]
* ytfQ (Q3V30_09520): (GenBank) galactofuranose ABC transporter, galactofuranose-binding protein YtfQ [K23508]
* ytfT (Q3V30_09530): (GenBank) galactofuranose ABC transporter, ATP-binding protein YtfT [K23509]
* yjfF (Q3V30_09535): (GenBank) galactofuranose ABC transporter, permease protein YjfF [K23509]
* ytfR (Q3V30_09525): (GenBank) galactofuranose ABC transporter, ATP-binding protein YtfR [K10820; EC 7.5.2.9]
* mglB (Q3V30_07120): (GenBank) galactose/glucose ABC transporter substrate-binding protein MglB [K10540]
* mglC (Q3V30_07130): (GenBank) galactose/methyl galactoside ABC transporter permease MglC [K10541]
* mglA (Q3V30_07125): (GenBank) galactose/methyl galactoside ABC transporter ATP-binding protein MglA [K10542; EC 7.5.2.11]
* Q3V30_08980: D-ribose ABC transporter substrate-binding protein [K17202]
* Q3V30_10160: D-ribose ABC transporter substrate-binding protein [K17202]
* Q3V30_08995: ABC transporter permease [K17203]
* Q3V30_10175: ABC transporter permease [K17203]
* Q3V30_08990: sugar ABC transporter ATP-binding protein [K17204]
* Q3V30_10170: sugar ABC transporter ATP-binding protein [K17204]
* Q3V30_10255: substrate-binding domain-containing protein [K17205]
* Q3V30_10260: ABC transporter permease [K17206]
* Q3V30_10265: sugar ABC transporter ATP-binding protein [K17207]
* Q3V30_08020: sugar ABC transporter substrate-binding protein [K17213]
* Q3V30_10485: sugar ABC transporter substrate-binding protein [K17213]
* Q3V30_08030: ABC transporter permease [K17214]
* Q3V30_08025: sugar ABC transporter ATP-binding protein [K17215]
* ugpB (Q3V30_01540): (GenBank) sn-glycerol-3-phosphate ABC transporter substrate-binding protein UgpB [K05813]
* ugpA (Q3V30_01545): (GenBank) sn-glycerol-3-phosphate ABC transporter permease UgpA [K05814]
* ugpE (Q3V30_01550): (GenBank) sn-glycerol-3-phosphate ABC transporter permease UgpE [K05815]
* Q3V30_01555: sn-glycerol-3-phosphate import ATP-binding protein UgpC [K05816; EC 7.6.2.10]
* Q3V30_16465: PstS family phosphate ABC transporter substrate-binding protein [K02040]
* pstS (Q3V30_21355): (GenBank) phosphate ABC transporter substrate-binding protein PstS [K02040]
* Q3V30_05760: ABC transporter permease subunit [K02037]
* pstC (Q3V30_21360): (GenBank) phosphate ABC transporter permease PstC [K02037]
* pstA (Q3V30_05765): (GenBank) phosphate ABC transporter permease PstA [K02038]
* pstA (Q3V30_21365): (GenBank) phosphate ABC transporter permease PstA [K02038]
* pstB (Q3V30_05770): (GenBank) phosphate ABC transporter ATP-binding protein PstB [K02036; EC 7.3.2.1]
* pstB (Q3V30_21370): (GenBank) phosphate ABC transporter ATP-binding protein PstB [K02036; EC 7.3.2.1]
* phnD (Q3V30_08190): (GenBank) phosphonate ABC transporter substrate-binding protein [K02044]
* phnE (Q3V30_08195): (GenBank) phosphonate ABC transporter, permease protein PhnE [K02042]
* phnE (Q3V30_08200): (GenBank) phosphonate ABC transporter, permease protein PhnE [K02042]
* phnC (Q3V30_08185): (GenBank) phosphonate ABC transporter ATP-binding protein [K02041; EC 7.3.2.2]
* Q3V30_10655: transporter substrate-binding domain-containing protein [K10013]
* Q3V30_19090: ABC transporter substrate-binding protein [K10013]
* Q3V30_19805: transporter substrate-binding domain-containing protein [K10013]
* Q3V30_06615: ABC transporter permease [K10015]
* Q3V30_06610: histidine ABC transporter permease HisQ [K10016]
* hisP (Q3V30_06620): (GenBank) histidine ABC transporter ATP-binding protein HisP [K10017; EC 7.4.2.1]
* argT (Q3V30_06605): (GenBank) lysine/arginine/ornithine ABC transporter substrate-binding protein ArgT [K10014]
* glnH (Q3V30_14430): (GenBank) glutamine ABC transporter substrate-binding protein GlnH [K10036]
* glnP (Q3V30_14435): (GenBank) glutamine ABC transporter permease GlnP [K10037]
* glnQ (Q3V30_14440): (GenBank) glutamine ABC transporter ATP-binding protein GlnQ [K10038; EC 7.4.2.1]
* Q3V30_14195: transporter substrate-binding domain-containing protein [K09996]
* artJ (Q3V30_14180): (GenBank) arginine ABC transporter substrate-binding protein [K09997]
* artM (Q3V30_14190): (GenBank) arginine ABC transporter permease ArtM [K09998]
* artQ (Q3V30_14185): (GenBank) arginine ABC transporter permease ArtQ [K09999]
* artP (Q3V30_14175): (GenBank) arginine ABC transporter ATP-binding protein ArtP [K10000; EC 7.4.2.1]
* Q3V30_15225: amino acid ABC transporter substrate-binding protein [K10001]
* gltK (Q3V30_15235): (GenBank) glutamate/aspartate ABC transporter permease GltK [K10002]
* Q3V30_15230: amino acid ABC transporter permease [K10003]
* Q3V30_15240: amino acid ABC transporter ATP-binding protein [K10004; EC 7.4.2.1]
* Q3V30_02275: amino acid ABC transporter substrate-binding protein [K09969]
* Q3V30_02270: amino acid ABC transporter permease [K09970]
* Q3V30_02265: amino acid ABC transporter permease [K09971]
* Q3V30_02260: amino acid ABC transporter ATP-binding protein [K09972; EC 7.4.2.1]
* tcyJ (Q3V30_12605): (GenBank) cystine ABC transporter substrate-binding protein [K02424]
* tcyL (Q3V30_12600): (GenBank) cystine ABC transporter permease [K10009]
* tcyN (Q3V30_12595): (GenBank) L-cystine ABC transporter ATP-binding protein TcyN [K10010; EC 7.4.2.1]
* Q3V30_01515: branched-chain amino acid ABC transporter substrate-binding protein [K01999]
* Q3V30_07700: branched-chain amino acid ABC transporter substrate-binding protein [K01999]
* livH (Q3V30_01520): (GenBank) high-affinity branched-chain amino acid ABC transporter permease LivH [K01997]
* Q3V30_07705: branched-chain amino acid ABC transporter permease LivH [K01997]
* Q3V30_01525: high-affinity branched-chain amino acid ABC transporter permease LivM [K01998]
* livM (Q3V30_07710): (GenBank) high-affinity branched-chain amino acid ABC transporter permease LivM [K01998]
* livG (Q3V30_01530): (GenBank) high-affinity branched-chain amino acid ABC transporter ATP-binding protein LivG [K01995]
* Q3V30_07715: ATP-binding cassette domain-containing protein [K01995]
* livF (Q3V30_01535): (GenBank) high-affinity branched-chain amino acid ABC transporter ATP-binding protein LivF [K01996]
* Q3V30_07720: ABC transporter ATP-binding protein [K01996]
* Q3V30_17145: MetQ/NlpA family lipoprotein [K02073]
* Q3V30_17140: methionine ABC transporter permease MetI [K02072]
* metN (Q3V30_17135): (GenBank) methionine ABC transporter ATP-binding protein MetN [K02071]
* urtA (Q3V30_18090): (GenBank) urea ABC transporter substrate-binding protein [K11959]
* urtB (Q3V30_18095): (GenBank) urea ABC transporter permease subunit UrtB [K11960]
* urtC (Q3V30_18100): (GenBank) urea ABC transporter permease subunit UrtC [K11961]
* urtD (Q3V30_18105): (GenBank) urea ABC transporter ATP-binding protein UrtD [K11962]
* Q3V30_14765: ATP-binding cassette domain-containing protein [K11963]
* urtE (Q3V30_18110): (GenBank) urea ABC transporter ATP-binding subunit UrtE [K11963]
* Q3V30_10855: peptide ABC transporter substrate-binding protein [K15580]
* oppA (Q3V30_11205): (GenBank) oligopeptide ABC transporter substrate-binding protein OppA [K15580]
* Q3V30_11210: ABC transporter substrate-binding protein [K15580]
* oppB (Q3V30_11200): (GenBank) oligopeptide ABC transporter permease OppB [K15581]
* oppC (Q3V30_11195): (GenBank) oligopeptide ABC transporter permease OppC [K15582]
* Q3V30_11190: ABC transporter ATP-binding protein [K15583]
* oppF (Q3V30_11185): (GenBank) murein tripeptide/oligopeptide ABC transporter ATP binding protein OppF [K10823]
* Q3V30_00665: ABC transporter substrate-binding protein [K12368]
* Q3V30_10640: ABC transporter substrate-binding protein [K12368]
* dppB (Q3V30_00670): (GenBank) dipeptide ABC transporter permease DppB [K12369]
* dppC (Q3V30_00675): (GenBank) dipeptide ABC transporter permease DppC [K12370]
* dppD (Q3V30_00680): (GenBank) dipeptide ABC transporter ATP-binding protein [K12371]
* Q3V30_00685: peptide ABC transporter ATP-binding protein [K12372]
* sapA (Q3V30_10915): (GenBank) ABC transporter substrate-binding protein SapA [K19226]
* sapB (Q3V30_10920): (GenBank) putrescine export ABC transporter permease SapB [K19227]
* sapC (Q3V30_10925): (GenBank) putrescine export ABC transporter permease SapC [K19228]
* sapD (Q3V30_10930): (GenBank) putrescine export ABC transporter ATP-binding protein SapD [K19229]
* sapF (Q3V30_10935): (GenBank) putrescine export ABC transporter ATP-binding protein SapF [K19230]
* Q3V30_00955: glutathione ABC transporter substrate-binding protein [K13889]
* gsiB (Q3V30_14345): (GenBank) glutathione ABC transporter substrate-binding protein GsiB [K13889]
* Q3V30_00960: ABC transporter permease subunit [K13890]
* gsiC (Q3V30_14340): (GenBank) glutathione ABC transporter permease GsiC [K13890]
* Q3V30_00965: ABC transporter permease subunit [K13891]
* gsiD (Q3V30_14335): (GenBank) glutathione ABC transporter permease GsiD [K13891]
* Q3V30_00950: ABC transporter ATP-binding protein [K13892]
* gsiA (Q3V30_14350): (GenBank) glutathione ABC transporter ATP-binding protein GsiA [K13892]
* Q3V30_06995: extracellular solute-binding protein [K13893]
